Organism: Halarsenatibacter silvermanii. Proteins placed by automatic annotation (unreviewed entries).

Sub-pathway: sn-glycerol 3-phosphate from glycerol
Step 1 of 1: glycerol kinase (EC 2.7.1.30). Genes: glpK (SAMN04488692_10677, A0A1G9LIY3)
  glycerol + ATP = sn-glycerol 3-phosphate + ADP + H(+) [RHEA:21644]

Pathway: glycerol degradation via glycerol kinase pathway (polyol metabolism) in Halarsenatibacter silvermanii.
